MapMan bin: Solute transport > primary active transport
Species: Physcomitrium patens
Database: MapMan bin assignment (PLAZA 5.0)
Identifier: 24.1
Parent bin: Solute transport
Child terms with annotated genes: Solute transport > primary active transport > V-type ATPase complex (42); Solute transport > primary active transport > P-type ATPase superfamily (60); Solute transport > primary active transport > ABC superfamily (100); Solute transport > primary active transport > VHP PPase family (5)

Solute transport > primary active transport > V-type ATPase complex (42):
- LOC112272923 (V-type proton ATPase subunit d2)
- LOC112273461 (V-type proton ATPase catalytic subunit A)
- LOC112274087 (V-type proton ATPase subunit B3)
- LOC112275196 (V-type proton ATPase subunit B3)
- LOC112275512 (V-type proton ATPase catalytic subunit A)
- LOC112277194 (V-type proton ATPase subunit F)
- LOC112277881 (V-type proton ATPase subunit a3)
- LOC112278278 (V-type proton ATPase subunit D)
- LOC112278289 (uncharacterized LOC112278289)
- LOC112280020 (V-type proton ATPase subunit c''2)
- LOC112280509 (V-type proton ATPase subunit a3)
- LOC112280977 (V-type proton ATPase subunit a2)
- LOC112281862 (V-type proton ATPase subunit c''2)
- LOC112283129 (V-type proton ATPase subunit F)
- LOC112283595 (V-type proton ATPase subunit D)
- LOC112284254 (V-type proton ATPase 16 kDa proteolipid subunit)
- LOC112285405 (V-type proton ATPase subunit c''2)
- LOC112285688 (V-type proton ATPase catalytic subunit A)
- LOC112286109 (V-type proton ATPase subunit e1)
- LOC112286351 (V-type proton ATPase subunit G 1)
- LOC112286465 (V-type proton ATPase 16 kDa proteolipid subunit)
- LOC112287086 (V-type proton ATPase subunit C)
- LOC112287414 (putative V-type proton ATPase subunit H)
- LOC112288763 (V-type proton ATPase subunit e1)
- LOC112289174 (V-type proton ATPase subunit c''2)
- LOC112289799 (uncharacterized LOC112289799)
- LOC112290179 (V-type proton ATPase subunit C)
- LOC112290646 (V-type proton ATPase subunit a3)
- LOC112291357 (V-type proton ATPase subunit E)
- LOC112291446 (putative V-type proton ATPase subunit H)
- LOC112294396 (V-type proton ATPase subunit E)
- LOC112295585 (V-type proton ATPase subunit B3)
- Pp3c15_4630
- Pp3c17_22340
- Pp3c1_1260
- Pp3c1_4370
- Pp3c2_19490
- Pp3c2_21380
- Pp3c2_36900
- Pp3c4_28040
- Pp3s480_10
- Pp3s480_20

Solute transport > primary active transport > P-type ATPase superfamily (60):
- LOC112290364 (calcium-transporting ATPase 2, plasma membrane-type)
- LOC112283600 (phospholipid-transporting ATPase 2)
- Pp3c7_2650
- LOC112288249 (calcium-transporting ATPase, endoplasmic reticulum-type)
- LOC112273278 (copper-transporting ATPase RAN1)
- LOC112292686 (putative copper-transporting ATPase HMA5)
- LOC112278991 (ALA-interacting subunit 1)
- LOC112276792 (sodium/potassium exporting P-type ATPase 1)
- Pp3c1_2770
- Pp3c1_2740
- Pp3c1_2700
- LOC112288245 (putative phospholipid-transporting ATPase 4)
- LOC112280191 (plasma membrane ATPase)
- LOC112282415 (calcium-transporting ATPase 1, endoplasmic reticulum-type)
- LOC112275907 (putative phospholipid-transporting ATPase 8)
- Pp3c1_2920
- Pp3c7_112
- Pp3c1_2710
- Pp3c4_3060
- LOC112285367 (putative phospholipid-transporting ATPase 8)
- LOC112289016 (calcium-transporting ATPase 3, endoplasmic reticulum-type)
- LOC112277771 (plasma membrane ATPase 4)
- LOC112290448 (plasma membrane ATPase)
- LOC112286167 (copper-transporting ATPase RAN1)
- LOC112284466 (putative phospholipid-transporting ATPase 4)
- Pp3c14_19110
- Pp3c9_14700
- LOC112291072 (uncharacterized LOC112291072)
- LOC112284648 (ALA-interacting subunit 1)
- Pp3c19_8640
- LOC112278707 (putative manganese-transporting ATPase PDR2)
- Pp3c7_12140
- LOC112283131 (ALA-interacting subunit 1)
- LOC112275718 (plasma membrane ATPase)
- LOC112283227 (uncharacterized LOC112283227)
- LOC112292432 (calcium-transporting ATPase 1, endoplasmic reticulum-type)
- LOC112288705 (phospholipid-transporting ATPase 1)
- LOC112292972 (copper-transporting ATPase PAA2, chloroplastic)
- LOC112286650 (calcium-transporting ATPase, endoplasmic reticulum-type)
- LOC112284539 (phospholipid-transporting ATPase 3)
- LOC112280278 (plasma membrane ATPase)
- Pp3s37_140
- LOC112275106 (copper-transporting ATPase PAA1, chloroplastic)
- Pp3c18_10710
- LOC112295733 (calcium-transporting ATPase 8, plasma membrane-type)
- Pp3c1_2960
- LOC112275278 (cadmium/zinc-transporting ATPase HMA3)
- Pp3c23_15270
- LOC112282636 (phospholipid-transporting ATPase 1)
- LOC112279824 (putative cadmium/zinc-transporting ATPase HMA1, chloroplastic)
- Pp3c1_2980
- LOC112285702 (calcium-transporting ATPase 8, plasma membrane-type)
- LOC112292119 (putative ALA-interacting subunit 4)
- Pp3s37_40
- Pp3c1_2880
- LOC112292121 (ALA-interacting subunit 5)
- Pp3s34_20
- Pp3c14_26380
- Pp3c12_3320
- LOC112274895 (calcium-transporting ATPase 8, plasma membrane-type)

Solute transport > primary active transport > ABC superfamily (100):
- LOC112272645 (ABC transporter B family member 26, chloroplastic)
- LOC112273104 (ABC transporter G family member 6)
- LOC112274194 (ABC transporter G family member 28)
- LOC112274451 (ABC transporter C family member 5)
- LOC112274701 (ABC transporter G family member 31)
- LOC112274721 (ABC transporter G family member 10)
- LOC112274877 (ABC transporter A family member 8)
- LOC112275137 (ABC transporter C family member 13)
- LOC112275337 (ABC transporter G family member 6)
- LOC112275866 (ABC transporter G family member 6)
- LOC112276374 (ABC transporter B family member 25)
- LOC112278153 (ABC transporter G family member 10)
- LOC112278343 (uncharacterized LOC112278343)
- LOC112278459 (ABC transporter G family member 31)
- LOC112278787 (uncharacterized LOC112278787)
- LOC112278969 (ABC transporter B family member 25)
- LOC112279153 (ABC transporter G family member 31)
- LOC112280150 (ABC transporter B family member 10)
- LOC112280713 (ABC transporter G family member 10)
- LOC112280717 (ABC transporter G family member 11)
- LOC112280971 (ABC transporter G family member 11)
- LOC112281288 (ABC transporter A family member 7)
- LOC112281393 (ABC transporter C family member 2)
- LOC112281421 (ABC transporter G family member 36)
- LOC112281724 (uncharacterized LOC112281724)
- LOC112281775 (ABC transporter B family member 11)
- LOC112282212 (putative multidrug resistance protein)
- LOC112282302 (ABC transporter G family member 29)
- LOC112282319 (ABC transporter G family member 29)
- LOC112282497 (ABC transporter G family member 4)
- LOC112282502 (pleiotropic drug resistance protein TUR2)
- LOC112282592 (ABC transporter G family member 9)
- LOC112282620 (ABC transporter B family member 25, mitochondrial)
- LOC112282714 (ABC transporter D family member 2, chloroplastic)
- LOC112282736 (uncharacterized LOC112282736)
- LOC112282878 (ABC transporter C family member 10)
- LOC112283143 (ABC transporter G family member 11)
- LOC112283431 (pleiotropic drug resistance protein TUR2)
- LOC112283755 (ABC transporter B family member 19)
- LOC112283801 (ABC transporter G family member 28)
- LOC112283866 (ABC transporter D family member 2, chloroplastic)
- LOC112284062 (ABC transporter B family member 29, chloroplastic)
- LOC112284107 (ABC transporter G family member 9)
- LOC112285003 (putative ABC transporter C family member 15)
- LOC112285629 (putative ABC transporter C family member 15)
- LOC112285735 (ABC transporter B family member 25)
- LOC112286370 (ABC transporter B family member 20)
- LOC112286461 (ABC transporter G family member 11)
- LOC112286565 (ABC transporter G family member 6)
- LOC112287646 (ABC transporter C family member 8)
- LOC112287652 (ABC transporter B family member 19)
- LOC112287925 (ABC transporter G family member 11)
- LOC112288309 (ABC transporter C family member 8)
- LOC112288435 (ABC transporter G family member 26)
- LOC112289118 (ABC transporter B family member 23, mitochondrial)
- LOC112289579 (ABC transporter C family member 2)
- LOC112289584 (ABC transporter B family member 11)
- LOC112289586 (ABC transporter G family member 10)
- LOC112289703 (ABC transporter A family member 8)
- LOC112289987 (ABC transporter G family member 36)
- LOC112290345 (putative ABC transporter C family member 15)
- LOC112290651 (ABC transporter C family member 13)
- LOC112290919 (putative multidrug resistance protein)
- LOC112290980 (ABC transporter B family member 25, mitochondrial)
- LOC112291173 (uncharacterized LOC112291173)
- LOC112291207 (ABC transporter G family member 29)
- LOC112291235 (ABC transporter A family member 2)
- LOC112291375 (ABC transporter D family member 1)
- LOC112291547 (ABC transporter G family member 7)
- LOC112292370 (ABC transporter C family member 2)
- LOC112292470 (ABC transporter G family member 11)
- LOC112292717 (uncharacterized LOC112292717)
- LOC112292892 (ABC transporter B family member 6)
- LOC112293168 (ABC transporter G family member 28)
- LOC112293221 (uncharacterized LOC112293221)
- LOC112293429 (pleiotropic drug resistance protein 1)
- LOC112293791 (ABC transporter B family member 28)
- LOC112293844 (ABC transporter G family member 39)
- LOC112293872 (ABC transporter G family member 35)
- LOC112294118 (ABC transporter G family member 22)
- LOC112294503 (ABC transporter C family member 14)
- LOC112294995 (ABC transporter G family member 10)
- LOC112295022 (ABC transporter G family member 10)
- LOC112295455 (ABC transporter G family member 31)
- LOC112295709 (pleiotropic drug resistance protein 1)
- LOC112295920 (ABC transporter A family member 8)
- Pp3c12_17520
- Pp3c14_15010
- Pp3c17_11810
- Pp3c17_16450
- Pp3c18_21510
- Pp3c18_21520
- Pp3c19_17390
- Pp3c1_7210
- Pp3c1_7215
- Pp3c21_18190
- Pp3c21_19700
- Pp3c21_230
- Pp3c21_243
- Pp3c8_17020

Solute transport > primary active transport > VHP PPase family (5):
LOC112284687, LOC112286837, LOC112294453, Pp3c1_2210, Pp3c1_2220
